Organism: Ostreococcus lucimarinus
Source: MapMan bin assignment (Mercator4 X4, Ensembl Plants 39)

PS catalytic component (1):
- OSTLU_46801 (predicted protein)

NCT component (1):
- OSTLU_24970 (hypothetical protein)

MapMan bin: Protein modification > peptide maturation > endomembrane system > gamma secretase complex
Identifier: 18.14.1.5
Parent bin: Protein modification > peptide maturation > endomembrane system
Child terms with annotated genes: Protein modification > peptide maturation > endomembrane system > gamma secretase complex > PS catalytic component (1); Protein modification > peptide maturation > endomembrane system > gamma secretase complex > NCT component (1)
